4 hydroxyphenylacetate catabolism in Levilinea saccharolytica KIBI 1
Subsystem of EMBL GEMs Levilinea saccharolytica KIBI 1, a genome-scale metabolic model of Levilinea saccharolytica KIBI 1. It holds 7 reactions and 3 genes.
The model file names no subsystems; reactions are grouped by the subsystem or pathway that their identifiers have in BiGG, VMH, KEGG or MetaCyc, so a group may be only a fragment of its pathway.

1. 4 hydroxyphenylacetate 3 monooxygenase nadh (HPA3MO), EC 1.14.14.9
   H+ + NADH + O2 + 4-Hydroxyphenylacetate -> H2O + NAD+ + 3-4-Dihydroxyphenylacetate  (cytosol)
   Genes: WP_062417881.1

2. 3 4 dihydroxyphenylacetate 2 3 dioxygenase (DHPDO), EC 1.13.11.15
   O2 + 3-4-Dihydroxyphenylacetate -> H+ + 2-Hydroxy-5-carboxymethylmuconate-Semialdehyde  (cytosol)

3. 4 carboxy 2 hydroxymuconate 6 semialdehyde dehydrogenase (CMCMSAD), EC 1.2.1.60
   H2O + NAD+ + 2-Hydroxy-5-carboxymethylmuconate-Semialdehyde -> 2 H+ + NADH + 5-Carboxymethyl-2-hydroxymuconate  (cytosol)

4. 5 carboxymethyl 2 hydroxymuconate delta isomerase (CMHMI), EC 5.3.3.10
   5-Carboxymethyl-2-hydroxymuconate -> 5-Carboxy-2-oxohept-3-enedioate  (cytosol)

5. 5 carboxy 2 oxohept 3 enedioate decarboxylation (OPTCCL)
   H+ + 5-Carboxy-2-oxohept-3-enedioate -> CO2 + 2-Hydroxyhepta-2-4-dienedioate  (cytosol)
   Genes: WP_062418003.1

6. 2hh24dd hydratase (2HH24DDH)
   H2O + 2-Hydroxyhepta-2-4-dienedioate -> 4-Hydroxy-2-ketopimelate  (cytosol)
   Genes: WP_062416988.1

7. 4h2kpi Lyase (4H2KPILY), EC 4.1.2.52
   4-Hydroxy-2-ketopimelate -> Pyruvate + Succinic semialdehyde  (cytosol)